One subsystem of 698960.3 (emmamglass/bacterialvaginosis_interactions), a genome-scale metabolic model of Gardnerella greenwoodii 00703Dmash: 5 reactions and 7 genes.
The model file names no subsystems; reactions are grouped by the subsystem or pathway that their identifiers have in BiGG, VMH, KEGG or MetaCyc, so a group may be only a fragment of its pathway.
Gene identifiers with a prefix, such as ctc:CTC_01943, appear to be sequence matches in KEGG and can belong to other species.

- Phosphatidylglycerol + Diglucosyl-diacylglycerol ⇌ Glycerophosphoglycoglycerolipid + 1,2-Diacyl-sn-glycerol in the cytosol. Phosphatidylglycerol:Membrane-Derived-Oligosaccharide-D-Glucose Glycerophosphotransferase (EC 2.7.8.20), encoded by ctc:CTC_01943.
- Triglyceride + CoA ⇌ Acyl-CoA + 1,2-Diacyl-sn-glycerol in the cytosol. Acyl-Coa:1,2-Diacyl-Sn-Glycerol O-Acyltransferase (EC 2.3.1.20), encoded by ccn:H924_12100.
- UDP-glucose + 1,2-Diacyl-sn-glycerol ⇌ Glcbeta1->3acyl2Gro + UDP in the cytosol. UDPglucose:1,2-diacylglycerol 3-D-glucosyltransferase (EC 2.4.1.157, 2.4.1.336), encoded by gvg:HMPREF0421_20434.
- ATP + 1,2-Diacyl-sn-glycerol ⇌ ADP + H+ + 1,2-diacyl-sn-glycerol 3-phosphate in the cytosol. ATP:1,2-diacylglycerol 3-phosphotransferase (EC 2.7.1.107), encoded by bado:BBMN23_0398 or apr:Apre_0330.
- Glycerol-3-phosphate + H2O → Glycerol + Phosphate in the cytosol. Sn-Glycerol-3-Phosphate Phosphohydrolase (EC 3.1.3.21), encoded by gva:HMPREF0424_0678 or gom:D7316_01316.

Subsystem: Glycerolipid metabolism